RNA processing > RNA modification > mRNA methylation > N6-methyladenosine demethylation > demethylase (ALKBH10)
Cardamine hirsuta, MapMan bin assignment (PLAZA 5.0)

Identifier: 16.5.8.3.2
Parent bin: RNA processing > RNA modification > mRNA methylation > N6-methyladenosine demethylation

Genes assigned to this bin (2):
- CARHR143450
- CARHR251310
